Tetrahydrofolate biosynthesis in Acidaminococcus fermentans DSM 20731

Class: Cofactor biosynthesis. Proteins placed by automatic annotation (unreviewed entries).

Sub-pathway: 2-amino-4-hydroxy-6-hydroxymethyl-7,8-dihydropteridine diphosphate from 7,8-dihydroneopterin triphosphate
Step 4 of 4: 2-amino-4-hydroxy-6-hydroxymethyldihydropteridine diphosphokinase (EC 2.7.6.3). Genes: Acfer_1224 (D2RKI3)
  6-hydroxymethyl-7,8-dihydropterin + ATP = (7,8-dihydropterin-6-yl)methyl diphosphate + AMP + H(+) [RHEA:11412]

Sub-pathway: 7,8-dihydrofolate from 2-amino-4-hydroxy-6-hydroxymethyl-7,8-dihydropteridine diphosphate and 4-aminobenzoate
Step 1 of 2: dihydropteroate synthase (EC 2.5.1.15). Genes: Acfer_1225 (D2RKI4)
  (7,8-dihydropterin-6-yl)methyl diphosphate + 4-aminobenzoate = 7,8-dihydropteroate + diphosphate [RHEA:19949]
